Selenocompound metabolism - Francisella salimarina
KEGG pathway fsr00450
Organism: Francisella salimarina (Prokaryotes > Bacteria > other Gammaproteobacteria > Francisella)
The steps and any description are KEGG's general ones. This genome's genes are matched to them by orthology.
Class: Metabolism > Metabolism of other amino acids

Reactions:
* L-Selenocysteine => L-Alanine + Hydrogen selenide. L-Selenocysteine + Reduced acceptor <=> Hydrogen selenide + L-Alanine + Acceptor (R03599, EC 4.4.1.16). Catalysed by cysteine desulfurase / selenocysteine lyase: KQR59_03465.
* Se-Methyl-L-selenocysteine => Methaneselenol. Se-Methyl-L-selenocysteine + H2O <=> Pyruvate + Ammonia + Methaneselenol (R09366, EC 4.4.1.1). Catalysed by cystathionine gamma-lyase: KQR59_00595.
* L-Selenomethionine => Methaneselenol. L-Selenomethionine + H2O <=> Methaneselenol + Ammonia + 2-Oxobutanoate (R04770, EC 4.4.1.1). Catalysed by cystathionine gamma-lyase: KQR59_00595.
* L-Selenomethionine => Selenomethionyl-tRNA(Met). ATP + L-Selenomethionine + tRNA(Met) <=> AMP + Diphosphate + Selenomethionyl-tRNA(Met) (R04773, EC 6.1.1.10). Catalysed by methionyl-tRNA synthetase: metG (KQR59_02250).
* Selenite => Hydrogen selenide. Hydrogen selenide + 3 NADP+ + 3 H2O <=> Selenite + 3 NADPH + 5 H+ (R03596, EC 1.8.1.9). Catalysed by thioredoxin reductase (NADPH): trxB (KQR59_02835).
* Methylselenic acid => Methaneselenol. 2 NADPH + 2 H+ + Methylselenic acid <=> 2 NADP+ + 2 H2O + Methaneselenol (R09372, EC 1.8.1.9). Catalysed by thioredoxin reductase (NADPH): trxB.
